# RNA processing > pre-mRNA splicing > spliceosome-associated non-snRNP MOS4-associated complex (MAC) > core components

Organism: Lotus japonicus
Source: MapMan bin assignment (PLAZA 5.0)

RNA processing > pre-mRNA splicing > spliceosome-associated non-snRNP MOS4-associated complex (MAC) > core components > component MOS4 (1):
Lj4g0023570

RNA processing > pre-mRNA splicing > spliceosome-associated non-snRNP MOS4-associated complex (MAC) > core components > component CDC5/MAC1 (2):
- Lj1g0012496
- Lj5g0018401

RNA processing > pre-mRNA splicing > spliceosome-associated non-snRNP MOS4-associated complex (MAC) > core components > component PRL1/MAC2 (1):
- Lj6g0023887

RNA processing > pre-mRNA splicing > spliceosome-associated non-snRNP MOS4-associated complex (MAC) > core components > component MAC3 (1):
Lj6g0012574

Identifier: 16.2.5.1
Parent bin: RNA processing > pre-mRNA splicing > spliceosome-associated non-snRNP MOS4-associated complex (MAC)
Child terms with annotated genes: RNA processing > pre-mRNA splicing > spliceosome-associated non-snRNP MOS4-associated complex (MAC) > core components > component MOS4 (1); RNA processing > pre-mRNA splicing > spliceosome-associated non-snRNP MOS4-associated complex (MAC) > core components > component CDC5/MAC1 (2); RNA processing > pre-mRNA splicing > spliceosome-associated non-snRNP MOS4-associated complex (MAC) > core components > component PRL1/MAC2 (1); RNA processing > pre-mRNA splicing > spliceosome-associated non-snRNP MOS4-associated complex (MAC) > core components > component MAC3 (1)
